Organism: Serilophus lunatus. Proteins placed by automatic annotation (unreviewed entries).

Sub-pathway: 5-aminolevulinate from glycine
Step 1 of 1: 5-aminolevulinate synthase (EC 2.3.1.37). Genes: Alas1 (SERLUN_R05209, A0A7L1DFX6)
  succinyl-CoA + glycine + H(+) = 5-aminolevulinate + CO2 + CoA [RHEA:12921]

Sub-pathway: coproporphyrinogen-III from 5-aminolevulinate
Step 1 of 4: porphobilinogen synthase (EC 4.2.1.24). Genes: Alad (SERLUN_R11835, A0A7L1CLR4)
  2 5-aminolevulinate = porphobilinogen + 2 H2O + H(+) [RHEA:24064]
Step 2 of 4: hydroxymethylbilane synthase (EC 2.5.1.61). Genes: Hmbs (SERLUN_R02203, A0A7L1DEZ5)
  4 porphobilinogen + H2O = hydroxymethylbilane + 4 NH4(+) [RHEA:13185]
Step 3 of 4: uroporphyrinogen-III synthase (EC 4.2.1.75). Genes: Uros (SERLUN_R08173, A0A7L1D1R2)
  hydroxymethylbilane = uroporphyrinogen III + H2O [RHEA:18965]
Step 4 of 4: uroporphyrinogen decarboxylase (EC 4.1.1.37). Genes: Urod (SERLUN_R09781, A0A7L1CQL8)
  uroporphyrinogen III + 4 H(+) = coproporphyrinogen III + 4 CO2 [RHEA:19865]
  uroporphyrinogen I + 4 H(+) = coproporphyrinogen I + 4 CO2 [RHEA:31239]

Sub-pathway: protoporphyrinogen-IX from coproporphyrinogen-III (O2 route)
Step 1 of 1: coproporphyrinogen oxidase (EC 1.3.3.3). Genes: Cpox (SERLUN_R03777, A0A7L1CKH2)
  coproporphyrinogen III + O2 + 2 H(+) = protoporphyrinogen IX + 2 CO2 + 2 H2O [RHEA:18257]

Pathway: protoporphyrin-IX biosynthesis (porphyrin-containing compound metabolism) in Serilophus lunatus.
